A KEGG organism pathway
Organism: Mesorhizobium sp. WSM1497 (Prokaryotes > Bacteria > Alphaproteobacteria > Mesorhizobium)
Genes are placed on KEGG's reference pathway by orthology. The organism may not use every step.

[Interactions and regulation (reference wiring, genes placed by orthology)]
A9K65_029260 [prtC] inhibits LL-37.
A9K65_007470 [acrA] group (A9K65_007470 [acrA], A9K65_009595 [acrA], A9K65_015630 [acrA], A9K65_028105 [acrA]) binds A9K65_007465 [acrB] group (A9K65_007465 [acrB], A9K65_009590 [acrB], A9K65_015635 [acrB], A9K65_028100 [acrB]).
The complex of A9K65_007470 [acrA] group + A9K65_007465 [acrB] group binds A9K65_018755 [tolC].
A9K65_022155 [lpxA] activates KDO2-lipid A.

[Genes]
A9K65_029260: calcium-binding protein [K01406; EC 3.4.24.40]
A9K65_019185: N-acetylmuramoyl-L-alanine amidase [K01448; EC 3.5.1.28]
A9K65_000935: L,D-transpeptidase [K19236]
A9K65_002065: L,D-transpeptidase [K19236]
A9K65_013220: hypothetical protein [K19236]
A9K65_022065: L,D-transpeptidase [K19236]
A9K65_027020: L,D-transpeptidase [K19236]
A9K65_002050: serine protease [K04771; EC 3.4.21.107]
A9K65_017480: serine protease [K04771; EC 3.4.21.107]
A9K65_026830: serine protease [K04771; EC 3.4.21.107]
A9K65_034710: protease Do [K04771; EC 3.4.21.107]
A9K65_007470: efflux transporter periplasmic adaptor subunit [K03585]
A9K65_009595: efflux transporter periplasmic adaptor subunit [K03585]
A9K65_015630: efflux transporter periplasmic adaptor subunit [K03585]
A9K65_028105: efflux transporter periplasmic adaptor subunit [K03585]
A9K65_007465: multidrug efflux protein [K18138]
A9K65_009590: multidrug transporter AcrB [K18138]
A9K65_015635: hydrophobe/amphiphile efflux-1 family RND transporter [K18138]
A9K65_028100: multidrug efflux RND transporter permease subunit [K18138]
A9K65_018755: transporter [K12340]
A9K65_022155: acyl-[acyl-carrier-protein]--UDP-N-acetylglucosamine O-acyltransferase [K00677; EC 2.3.1.129]

This pathway is Cationic antimicrobial peptide (CAMP) resistance - Mesorhizobium sp. WSM1497.
KEGG pathway mesw01503
Class: Human Diseases > Drug resistance: antimicrobial
